# Chromatin organisation > DNA methylation > RNA-independent DNA methylation > BRAT1-BRP1 anti-silencing regulator complex

Organism: Tarenaya hassleriana
Source: MapMan bin assignment (PLAZA 5.0)

Chromatin organisation > DNA methylation > RNA-independent DNA methylation > BRAT1-BRP1 anti-silencing regulator complex > component BRAT1 (1):
- THA.LOC104826206

Chromatin organisation > DNA methylation > RNA-independent DNA methylation > BRAT1-BRP1 anti-silencing regulator complex > component BRP1 (1):
THA.LOC104810458

Identifier: 12.5.2.6
Parent bin: Chromatin organisation > DNA methylation > RNA-independent DNA methylation
Child terms with annotated genes: Chromatin organisation > DNA methylation > RNA-independent DNA methylation > BRAT1-BRP1 anti-silencing regulator complex > component BRAT1 (1); Chromatin organisation > DNA methylation > RNA-independent DNA methylation > BRAT1-BRP1 anti-silencing regulator complex > component BRP1 (1)
